Taurine and hypotaurine metabolism - Parolsenella catena
KEGG pathway pcat00430
Organism: Parolsenella catena (Prokaryotes > Bacteria > Actinomycetota > Parolsenella)
Derived from the reference map by orthology, which does not show that the pathway is active here.
Class: Metabolism > Metabolism of other amino acids

Phosphate acetyltransferase-acetate kinase pathway, acetyl-CoA => acetate (module M00579, complete in this genome)
(1) Acetyl-CoA <=> Acetyl phosphate. Acetyl-CoA + Orthophosphate <=> CoA + Acetyl phosphate (R00230, EC 2.3.1.8). Catalysed by phosphate acetyltransferase: eutD (Pcatena_07000).
(2) Acetyl phosphate <=> Acetate. ATP + Acetate <=> ADP + Acetyl phosphate (R00315, EC 2.7.2.1). Catalysed by acetate kinase: ackA (Pcatena_06910).

Modules complete in this genome
  Phosphate acetyltransferase-acetate kinase pathway, acetyl-CoA => acetate (M00579)
